Terpenoid backbone biosynthesis - Microvirga ossetica
KEGG pathway moc00900
Organism: Microvirga ossetica (Prokaryotes > Bacteria > Alphaproteobacteria > Microvirga)
The steps and any description are KEGG's general ones. This genome's genes are matched to them by orthology.
Class: Metabolism > Metabolism of terpenoids and polyketides

C5 isoprenoid biosynthesis, non-mevalonate pathway (module M00096, partly present)
Step 1: D-Glyceraldehyde 3-phosphate + Pyruvate <=> 1-Deoxy-D-xylulose 5-phosphate. Pyruvate + D-Glyceraldehyde 3-phosphate <=> 1-Deoxy-D-xylulose 5-phosphate + CO2 (R05636, EC 2.2.1.7). Catalysed by 1-deoxy-D-xylulose-5-phosphate synthase: BB934_05670.
Step 2: 1-Deoxy-D-xylulose 5-phosphate => 2-C-Methyl-D-erythritol 4-phosphate. 2-C-Methyl-D-erythritol 4-phosphate + NADP+ <=> 1-Deoxy-D-xylulose 5-phosphate + NADPH + H+ (R05688, EC 1.1.1.267). Catalysed by 1-deoxy-D-xylulose-5-phosphate reductoisomerase: BB934_27180.
Step 3: 2-C-Methyl-D-erythritol 4-phosphate => 4-(Cytidine 5'-diphospho)-2-C-methyl-D-erythritol. 2-C-Methyl-D-erythritol 4-phosphate + CTP <=> 4-(Cytidine 5'-diphospho)-2-C-methyl-D-erythritol + Diphosphate (R05633, EC 2.7.7.60). Catalysed by 2-C-methyl-D-erythritol 4-phosphate cytidylyltransferase / 2-C-methyl-D-erythritol 2,4-cyclodiphosphate synthase: ispDF (BB934_27390).
Step 4: 4-(Cytidine 5'-diphospho)-2-C-methyl-D-erythritol => 2-Phospho-4-(cytidine 5'-diphospho)-2-C-methyl-D-erythritol. 4-(Cytidine 5'-diphospho)-2-C-methyl-D-erythritol + ATP <=> 2-Phospho-4-(cytidine 5'-diphospho)-2-C-methyl-D-erythritol + ADP (R05634, EC 2.7.1.148). Catalysed by 4-diphosphocytidyl-2-C-methyl-D-erythritol kinase: BB934_05835.
Step 5: 2-Phospho-4-(cytidine 5'-diphospho)-2-C-methyl-D-erythritol => 2-C-Methyl-D-erythritol 2,4-cyclodiphosphate. 2-Phospho-4-(cytidine 5'-diphospho)-2-C-methyl-D-erythritol <=> 2-C-Methyl-D-erythritol 2,4-cyclodiphosphate + CMP (R05637, EC 4.6.1.12). Catalysed by 2-C-methyl-D-erythritol 4-phosphate cytidylyltransferase / 2-C-methyl-D-erythritol 2,4-cyclodiphosphate synthase: ispDF.
Step 6: 2-C-Methyl-D-erythritol 2,4-cyclodiphosphate => 1-Hydroxy-2-methyl-2-butenyl 4-diphosphate. 2-C-Methyl-D-erythritol 2,4-cyclodiphosphate + 2 Reduced ferredoxin <=> 1-Hydroxy-2-methyl-2-butenyl 4-diphosphate + H2O + 2 Oxidized ferredoxin (R08689, EC 1.17.7.1). Catalysed by (E)-4-hydroxy-3-methylbut-2-enyl-diphosphate synthase: BB934_14945. Alternatively: 1-Hydroxy-2-methyl-2-butenyl 4-diphosphate + H2O + Oxidized flavodoxin <=> 2-C-Methyl-D-erythritol 2,4-cyclodiphosphate + Reduced flavodoxin (R10859, EC 1.17.7.3). Catalysed by (E)-4-hydroxy-3-methylbut-2-enyl-diphosphate synthase: BB934_14945.
Step 7: 1-Hydroxy-2-methyl-2-butenyl 4-diphosphate => Isopentenyl diphosphate. 1-Hydroxy-2-methyl-2-butenyl 4-diphosphate + 2 Reduced ferredoxin + 2 H+ <=> Isopentenyl diphosphate + 2 Oxidized ferredoxin + H2O (R05884, EC 1.17.7.4). Catalysed by 4-hydroxy-3-methylbut-2-en-1-yl diphosphate reductase: BB934_06085, BB934_38320.
Step 8: Isopentenyl diphosphate <=> Dimethylallyl diphosphate. Reaction R01123. No gene is listed for this step.

C10-C20 isoprenoid biosynthesis, bacteria (module M00364, partly present)
Step 1: Dimethylallyl diphosphate + Isopentenyl diphosphate => Geranyl diphosphate. Dimethylallyl diphosphate + Isopentenyl diphosphate <=> Diphosphate + Geranyl diphosphate (R01658, EC 2.5.1.1). Catalysed by farnesyl diphosphate synthase: BB934_14905.
Step 2: Geranyl diphosphate + Isopentenyl diphosphate => trans,trans-Farnesyl diphosphate. Geranyl diphosphate + Isopentenyl diphosphate <=> Diphosphate + trans,trans-Farnesyl diphosphate (R02003, EC 2.5.1.10). Catalysed by farnesyl diphosphate synthase: BB934_14905.
Step 3: trans,trans-Farnesyl diphosphate + Isopentenyl diphosphate => Geranylgeranyl diphosphate. Reaction R02061. No gene is listed for this step.

Further reactions
Acetyl-CoA <=> Acetoacetyl-CoA. 2 Acetyl-CoA <=> CoA + Acetoacetyl-CoA (R00238, EC 2.3.1.9). Catalysed by acetyl-CoA C-acetyltransferase: BB934_23700, BB934_36830, BB934_07645, BB934_33595, BB934_14880, BB934_33000, BB934_31455, BB934_14245.
1-Hydroxy-2-methyl-2-butenyl 4-diphosphate => Dimethylallyl diphosphate. Dimethylallyl diphosphate + 2 Oxidized ferredoxin + H2O <=> 1-Hydroxy-2-methyl-2-butenyl 4-diphosphate + 2 Reduced ferredoxin + 2 H+ (R08210, EC 1.17.7.4). Catalysed by 4-hydroxy-3-methylbut-2-en-1-yl diphosphate reductase: BB934_06085, BB934_38320.
trans,trans-Farnesyl diphosphate => di-trans,poly-cis-Undecaprenyl diphosphate. trans,trans-Farnesyl diphosphate + 8 Isopentenyl diphosphate <=> di-trans,poly-cis-Undecaprenyl diphosphate + 8 Diphosphate (R06447, EC 2.5.1.31). Catalysed by undecaprenyl diphosphate synthase: BB934_27170.
trans,trans-Farnesyl diphosphate => all-trans-Octaprenyl diphosphate. trans,trans-Farnesyl diphosphate + 5 Isopentenyl diphosphate <=> all-trans-Octaprenyl diphosphate + 5 Diphosphate (R09248, EC 2.5.1.90). Catalysed by octaprenyl-diphosphate synthase: BB934_05825.
